A KEGG organism pathway
Organism: Bartonella bacilliformis (Prokaryotes > Bacteria > Alphaproteobacteria > Bartonella)
Genes are placed on KEGG's reference pathway by orthology. The organism may not use every step.

Genes:
* hfq (BARBAKC583_0624): RNA chaperone Hfq [K03666]
* BARBAKC583_0605: 3-deoxy-7-phosphoheptulonate synthase [K01626; EC 2.5.1.54]
* BARBAKC583_1087: putative transcriptional regulator [K09823]
* ribD (BARBAKC583_0631): riboflavin biosynthesis protein RibD [K11752; EC 3.5.4.26, 1.1.1.193]
* BARBAKC583_1030: dipeptide ABC transporter, periplasmic dipeptide-binding protein [K02035]
* BARBAKC583_1029: dipeptide ABC transporter, permease protein [K02033]
* BARBAKC583_1028: dipeptide ABC transporter, permease protein [K02034]
* BARBAKC583_1027: dipeptide ABC transporter, ATP-binding protein [K02031]
* BARBAKC583_1026: dipeptide ABC transporter, ATP-binding protein [K02032]
* BARBAKC583_1048: inner membrane protein, 60Kd [K03217]
* secDF (BARBAKC583_0878): protein-export membrane protein SecD/SecF [K12257]
* secE (BARBAKC583_0565): preprotein translocase, SecE subunit [K03073]
* secG (BARBAKC583_0529): preprotein translocase, SecG subunit [K03075]
* secY (BARBAKC583_0718): preprotein translocase, SecY subunit [K03076]
* yajC (BARBAKC583_0523): preprotein translocase, YajC subunit [K03210]
* secA (BARBAKC583_0361): preprotein translocase, SecA subunit [K03070; EC 7.4.2.8]
* ftsY (BARBAKC583_0017): signal recognition particle-docking protein FtsY [K03110]
* secB (BARBAKC583_1296): protein-export chaperone SecB [K03071]
* ffh (BARBAKC583_0068): signal recognition particle protein [K03106; EC 3.6.5.4]

Name of this pathway: Quorum sensing - Bartonella bacilliformis
KEGG pathway bbk02024
Class: Cellular Processes > Cellular community - prokaryotes
